Organism: Olea europaea
Source: MapMan bin assignment (PLAZA 5.0)

Component (8):
Oeu004746.1, Oeu010456.1, Oeu021377.1, Oeu021378.1, Oeu025306.1, Oeu038839.2, Oeu043310.1, Oeu043376.1

Component (15):
Oeu042108.1, Oeu017420.1, Oeu022592.1, Oeu009527.1, Oeu057804.2, Oeu042326.1, Oeu061958.1, Oeu031503.1, Oeu041115.1, Oeu011048.1, Oeu046276.1, Oeu027531.1, Oeu002455.1, Oeu011056.1, Oeu014180.1

MapMan bin: Cytoskeleton organisation > microtubular network > alpha-beta-Tubulin heterodimer
Identifier: 20.1.1
Parent bin: Cytoskeleton organisation > microtubular network
Child terms with annotated genes: Cytoskeleton organisation > microtubular network > alpha-beta-Tubulin heterodimer > component alpha-Tubulin (8); Cytoskeleton organisation > microtubular network > alpha-beta-Tubulin heterodimer > component beta-Tubulin (15)
